Organism: Amborella trichopoda
Source: MapMan bin assignment (PLAZA 5.0)

Genes assigned to this bin (1):
- ATR0598G298

MapMan bin: Protein biosynthesis > ribosome biogenesis > small ribosomal subunit (SSU) > SSU processome > pre-40S ribosomal subunit nuclear assembly > assembly factor (UTP7)
Identifier: 17.1.3.2.1.10
Parent bin: Protein biosynthesis > ribosome biogenesis > small ribosomal subunit (SSU) > SSU processome > pre-40S ribosomal subunit nuclear assembly
